Organism: Calotropis gigantea
Source: CgiganteaCyc enzyme list, placed on PMN pathways by enzyme name (computationally predicted pathway/genome database)

Reaction steps:
1. ATP + L-methionine + H2O => S-adenosyl-L-methionine + phosphate + diphosphate (EC 2.5.1.6)
   enzyme: methionine adenosyltransferase, encoded by CAL_G011747, CAL_G011328, CAL_G014623, CAL_G012518, CAL_G017406, CAL_G012519, CAL_G000099
2. S-adenosyl-L-methionine + H+ => S-adenosyl 3-(methylsulfanyl)propylamine + CO2 (EC 4.1.1.50)
   enzyme: S-adenosylmethionine decarboxylase, encoded by CAL_G012053, CAL_G017512
3. putrescine + S-adenosyl 3-(methylsulfanyl)propylamine => H+ + spermidine + S-methyl-5'-thioadenosine (EC 2.5.1.16)
   enzyme: spermidine synthase, encoded by CAL_G003792
4. S-methyl-5'-thioadenosine + H2O => 5-(methylsulfanyl)-D-ribose + adenine (EC 3.2.2.9, 3.2.2.16)
   enzyme: 5'-methylthioadenosine nucleosidase, encoded by CAL_G006354
5. ATP + 5-(methylsulfanyl)-D-ribose => H+ + ADP + S-methyl-5-thio-α-D-ribose 1-phosphate (EC 2.7.1.100)
   enzyme: MTR kinase, encoded by CAL_G003042

Genes (12): CAL_G011747, CAL_G011328, CAL_G014623, CAL_G012518, CAL_G017406, CAL_G012519, CAL_G000099, CAL_G012053, CAL_G017512, CAL_G003792, CAL_G006354, CAL_G003042

The pathway described above is: L-methionine salvage cycle I (bacteria and plants)

Identifier: PWY-7528
Synonyms: 5'-methylthioadenosine cycle; MTA cycle; Yang cycle
Pathway class: L-methionine Salvage
Sub-pathways: S-methyl-5'-thioadenosine degradation I; spermidine biosynthesis I; S-adenosyl-L-methionine biosynthesis
Evidence in the reference record: computational

Summary (from the reference record of this pathway):
The biosynthesis of several important metabolites involves the consumption of L-methionine through the utilization of S-adenosyl-L-methionine (SAM), in a reaction that releases S-methyl-5'-thioadenosine (MTA). These metabilites include polyamines (see spermine biosynthesis, spermidine biosynthesis I and aminopropylcadaverine biosynthesis), ethene (see ethylene biosynthesis I (plants)), and bacterial auto-inducers (see autoinducer AI-1 biosynthesis). S-methyl-5'-thioadenosine is a strong inhibitor of polyamine biosynthesis and transmethylation reactions, and its concentration is tightly regulated through the methionine salvage cycle, where MTA is recycled through a series of reactions back to L-methionine. The methionine salvage pathway, also called the Yang cycle, is present with some variations in all types of organisms [PMID 19946895] (Escherichia coli is a notorious exception). It has been partially characterized from a number of organisms, including bacteria [PMID 8227039, 7852397, 8694776, 9880484, 11371200], plants, yeast [PMID 3906034], protozoal parasites [PMID 8585735, 11443076] and rat [PMID 7007366, 7068632, 7852397]. The pathway was best studied in the Gram-negative bacterium Klebsiella pneumoniae. While most of the pathway is conserved among all organisms, several variants exist that differ in the initial steps of the pathway, between S-methyl-5'-thioadenosine (MTA) and 5-(methylthio)ribulose 1-phosphate (MTRP). These variants, describing bacteria and plants, higher eukaryotes, and protozoa, are described by several pathways under S-methyl-5'-thioadenosine Degradation. This metabolic differences in the early steps of the methionine salvage pathway are being exploited for developing new drugs targeted against pathogenic microorganisms [PMID 2854458, 2153115, 1929327]. Several variants of the methionine salvage cycle are available in MetaCyc. The pathway shown here operates in bacteria and plants and includes polyamine biosynthesis. About This Pathway The pathway shown here depicts the formation of MTA by the production of the polyamine spermidine, although MTA is also formed during the biosynthesis of other polyamines. Unlike in higher eukaryotes, where the recycling of MTA to methionine starts with phosphorolytic cleavage by EC 2.4.2.28, S-methyl-5′-thioadenosine phosphorylase to yield S-(methyl-5-thio-α-D-ribose 1-phosphate, in most bacteria and plants this conversion is achieved by the action of two enzymes - EC 3.2.2.16, methylthioadenosine nucleosidase and EC 2.7.1.100, S-methyl-5-thioribose kinase, via the intermediate S-methyl-5-thio-D-ribose [PMID 8694776, 10574451] (see S-methyl-5'-thioadenosine degradation I). Once S-(methyl-5-thio-α-D-ribose 1-phosphate is formed, it is recycled back to L-methionine in 6 steps, comprising an isomerase, a dehydratase, an enolase, a phosphatase, an oxygenase, and a transaminase. The last enzyme, a glutamine-dependent transaminase, produces the byproduct 2-oxoglutaramate, which is believed to be toxic. Thus an additional enzyme, an ω-amidase that converts the latter to 2-oxoglutarate, is also considered a part of the pathway [PMID 24837359]. A few notes of interest about the enzymes of this pathway At least in some strains, such as Bacillus subtilis, EC 5.3.2.5, 2,3-diketo-5-methylthiopentyl-1-phosphate enolase, is a one of the few members of the RubisCO protein family [PMID 17352497]. The reaction catalyzed by EC 1.13.11.54, acireductone dioxygenase [iron(II)-requiring], can occur non-enzymatically in the presence of air. It is yet unknown whether the non-enzymatic reaction occurs in vivo [PMID 7852397]. If the enzyme that usually catalyzes this reaction binds a Ni2+ instead of Fe2+, it catalyzes a different reaction (EC 1.13.11.53, acireductone dioxygenase (Ni2+-requiring)), forming a shunt of the methionine salvage pathway (see 3-methylthiopropanoate biosynthesis) [PMID 7852397, 9880484, 11371200]. While the purpose of this shunt is yet unknown, it has been suggested that it may provide a mechanism for regulating L-methionine levels in vivo [PMID 11371200]. In some organisms, such as Klebsiella oxytoca, the reactions catalyzed by EC 5.3.2.5, 2,3-diketo-5-methylthiopentyl-1-phosphate enolase (MtnW) and EC 3.1.3.87, 2-hydroxy-3-keto-5-methylthiopentenyl-1-phosphate phosphatase (MtnX) are catalyzed by a single enzyme, EC 3.1.3.77, acireductone synthase (MtnC).
